D-myo-inositol (1,4,5)-trisphosphate degradation in Chlorella ohadii
Subsystem of Chlorella Ohadii GEM (fayazsoleymani/c_ohadii_GEM), a genome-scale metabolic model of Chlorella ohadii. It holds 3 reactions and 5 genes.

reaction | equation | compartment | EC | gene rule | PMID
Ins(1,4,5)P3 5-phosphatase;inositol-1,4,5-trisphosphate 5-phosphatase;inositol 1,4,5-trisphosphate 5-phosphatase;D-myo-inositol (1,4,5)-trisphosphate 5-phosphatase;inositol-(1,4,5)-trisphosphate 5-phosphatase | D-myo-inositol (1,4,5)-trisphosphate + H2O => D-myo-inositol (1,4)-bisphosphate + phosphate | cytoplasm | 3.1.3.56 | KAI7839018.1 | -
inositol-4-phosphate monophosphatase;myo-inositol-4-phosphate monophosphatase | 1D-myo-inositol 4-monophosphate + H2O => phosphate + myo-inositol | chloroplast | 3.1.3.25 | (KAI7843873.1 and KAI7844648.1) or KAI7839287.1 | -
inositol 1,4-bisphosphate 1-phosphatase | H2O + D-myo-inositol (1,4)-bisphosphate => phosphate + 1D-myo-inositol 4-monophosphate | mitochondrion | 3.1.3.57 | KAI7841336.1 | -

Genes: KAI7839018.1, KAI7843873.1, KAI7844648.1, KAI7839287.1, KAI7841336.1